# beta-Alanine metabolism - Methylophilus medardicus
KEGG pathway mmec00410
Organism: Methylophilus medardicus (Prokaryotes > Bacteria > Betaproteobacteria > Methylophilus)
Projected from a reference pathway through KEGG orthologs, so not all of it need apply to this organism.
Only part of this genome's gene assignments is listed here.
Class: Metabolism > Metabolism of other amino acids

[Reactions]
- L-Aspartate => beta-Alanine. L-Aspartate <=> beta-Alanine + CO2 (R00489, EC 4.1.1.11). Catalysed by aspartate 1-decarboxylase: FIU01_03680.
